Organism: Rattus norvegicus (translated from human by orthology)
Evidence: text mining, prediction, high-throughput screens or automatic expansion of pathway diagrams; not curated as such by hand

Text-mined or predicted regulation:
Transcription factors without a cited paper, each regulates transcription of [this gene product]: A0A8I5ZMQ8 [HOCOMOCO, JASPAR, PAZAR, DoRothEA confidence C]; A0A8I6AMA1, A6HL66, A6I0N3, A6K2T4, A6KCI3, Bcl11a, Bcl6, Creb1, Crem, Foxj2, Hbp1, Kdm5b, Max, Maz, Mbd2, Mbd3, Myc, Neurod1, Nfatc1, Pax5, Pax6, Rara, Smad5, Sox9, Sp1, Tbp, Tfap2a, Zfx, Zhx2, Zkscan1 [ReMap, DoRothEA confidence D]; A6IHU9 [JASPAR, PAZAR, DoRothEA confidence C]; Atf2, Foxp2 [HOCOMOCO, ReMap, DoRothEA confidence C]; E2f6 [JASPAR, ReMap, DoRothEA confidence C]; Egr1, Esr1, Ets1, Fos, Foxa1, Foxp1, Gata3, Mitf, Tfap2c [PAZAR, DoRothEA confidence D]; Ep300 [ENCODE-distal]; Suz12, Taf1 [ENCODE-proximal]

Target: Gnas
Identifier: P63095
Protein name: Guanine nucleotide-binding protein G(s) subunit alpha isoforms short